Organism: Cajanus Cajan
Source: PigeonpeaCyc enzyme list, placed on PMN pathways by enzyme name (computationally predicted pathway/genome database)

Reactions in order:
1. L-cysteinylglycine + H2O => L-cysteine + glycine (EC 3.4.13.18)
   no enzyme is linked to this step in the database
   follows step 5
2. 5-oxo-L-proline + 2 H2O + ATP => H+ + L-glutamate + phosphate + ADP (EC 3.5.2.9)
   enzyme: 5-oxoprolinase, encoded by CAJAN_22930.1
   follows step 6
3. L-glutamate + L-cysteine + ATP => γ-L-glutamyl-L-cysteine + ADP + phosphate + H+ (EC 6.3.2.2)
   no enzyme is linked to this step in the database
4. glycine + γ-L-glutamyl-L-cysteine + ATP => glutathione + ADP + phosphate + H+ (EC 6.3.2.3)
   enzyme: glutathione synthetase, encoded by CAJAN_10216.1, CAJAN_10217.1, CAJAN_10218.1, CAJAN_35889.1
5. glutathione + a proteinogenic amino acid => an α-(γ-L-glutamyl)-L-amino acid + L-cysteinylglycine (EC 2.3.2.2)
   enzyme: gamma-glutamyltranspeptidase, encoded by CAJAN_19454.1, CAJAN_12194.1, CAJAN_15442.1
6. an α-(γ-L-glutamyl)-L-amino acid => an L-amino acid + 5-oxo-L-proline (EC 4.3.2.9)
   no enzyme is linked to this step in the database

Genes (8): CAJAN_22930.1, CAJAN_10216.1, CAJAN_10217.1, CAJAN_10218.1, CAJAN_35889.1, CAJAN_19454.1, CAJAN_12194.1, CAJAN_15442.1

Pathway name: γ-glutamyl cycle

Identifier: PWY-4041
Synonyms: glutathione metabolism
Pathway class: Reductant Biosynthesis
Sub-pathways: glutathione biosynthesis
Evidence in the reference record: computational

Summary (from the reference record of this pathway):
General background: The γ-glutamyl cycle has long been regarded as a glutathione-dependent amino acid transport system across membranes into cells such as L-cysteine, L-methionine, and L-glutamine [PMID 5274454]. Others have considered the cycle as a producer of extracellular signals, i.e. gamma-glutamyl amino acids, that are converted, for example to 5-oxoproline, which activates uptake and/or metabolism of amino acids [PMID 2575355]. In either case it has been demonstrated that the γ-glutamyl cycle links the intracellular glutathione biosynthesis and the consumption of glutathione, which represents the major thiol and reductant in eukaryotic organisms. About the pathway: The first step in the cycle comprises the formation of γ-glutamyl amino acids by cleaving the γ-peptide bond between glutamate and cysteine. The enzyme(s), i.e. γ-glutamyltransferase (GGT - syn. γ-glutamyl transpeptidase, EC 2.3.2.2) has been identified and partially characterized in Arabidopsis thaliana. It has been shown that the two identified genes encoding GGT are differentially expressed indicating variant functions in special tissues [PMID 17316175]. The following steps catalyzed by γ-glutamylcyclotransferase and 5-oxoprolinase producing 5-oxoproline and L-glutamate, respectively. Those enzymes have not yet been characterized in Arabidopsis, but have been shown to be present in plants [PMID 9601076] [PMID 7445678] [PMID 16660609] [PMID 11302195]. The final steps to close the cycle are carried out by glutamate-cysteine ligase and glutathione-synthase. The formation of the amide linkage between cycsteine and glutamate is catalyzed by the glutamate-cysteine ligase; the reaction has been regarded as rate-limiting step in the formation of glutathione and was characterized in Arabidopsis thaliana [PMID 1112810] [PMID 7937837]. Glutathione synthetase is a physiological dimer and catalyzes the ATP-dependent conversion of L-γ-glutamylcysteine to glutathione. The enzyme has been found and characterized in Arabidopsis confirming its molecular function by recombinant expressed protein and functional complementation of glutathione synthase deficient heterologous organisms [PMID 8612643] [PMID 8914526] [PMID 15302873].
